Organism: Solilutibacter pythonis. Proteins placed by automatic annotation (unreviewed entries).

Sub-pathway: S-adenosyl-L-methionine from L-methionine
Step 1 of 1: methionine adenosyltransferase (EC 2.5.1.6). Genes: metK (EBB59_08900, A0A3M2HPV0)
  L-methionine + ATP + H2O = S-adenosyl-L-methionine + phosphate + diphosphate [RHEA:21080]

Pathway: S-adenosyl-L-methionine biosynthesis (amino-acid biosynthesis) in Solilutibacter pythonis.
